DNA replication in Cupriavidus metallidurans CH34

Class: Genetic information processing. Proteins placed by automatic annotation (unreviewed entries).

Member: ribonucleoside-diphosphate reductase (EC 1.17.4.1). Genes: nrdA (Rmet_3088, Q1LIR6), nrdB (Rmet_3087, Q1LIR7)
  a 2'-deoxyribonucleoside 5'-diphosphate + [thioredoxin]-disulfide + H2O = a ribonucleoside 5'-diphosphate + [thioredoxin]-dithiol [RHEA:23252]
